Regulon: Zpz_sc00003.1.g00180.1.am.mk targets
Species: Zoysia pacifica
Database: PlantRegMap
Method: promoter motif matches that lie in conserved elements or pass the FunTFBS conservation filter

Targets with a functional binding site (FunTFBS) (42):
Zpz_sc00027.1.g00200.1.am.mk, Zpz_sc00074.1.g00400.1.sm.mkhc, Zpz_sc00088.1.g00830.1.sm.mk, Zpz_sc00090.1.g00420.1.am.mk, Zpz_sc00121.1.g00320.1.am.mk, Zpz_sc00143.1.g00190.1.sm.mk, Zpz_sc00145.1.g00530.1.sm.mkhc, Zpz_sc00164.1.g00390.1.am.mk, Zpz_sc00164.1.g00400.1.am.mk, Zpz_sc00239.1.g00280.1.am.mk, Zpz_sc00239.1.g00290.1.am.mk, Zpz_sc00252.1.g00080.1.sm.mkhc, Zpz_sc00253.1.g00150.1.am.mk, Zpz_sc00356.1.g00250.1.am.mk, Zpz_sc00393.1.g00240.1.sm.mk, Zpz_sc00393.1.g00320.1.am.mk, Zpz_sc00461.1.g00250.1.am.mkhc, Zpz_sc00483.1.g00140.1.sm.mk, Zpz_sc00485.1.g00280.1.sm.mk, Zpz_sc00485.1.g00290.1.sm.mk, Zpz_sc00523.1.g00180.1.sm.mk, Zpz_sc00527.1.g00440.1.am.mk, Zpz_sc00614.1.g00170.1.sm.mkhc, Zpz_sc00695.1.g00190.1.am.mk, Zpz_sc00740.1.g00010.1.am.mk,
Zpz_sc00932.1.g00120.1.am.mkhc, Zpz_sc00932.1.g00130.1.am.mk, Zpz_sc01014.1.g00030.1.am.mk, Zpz_sc01027.1.g00250.1.am.mk, Zpz_sc01121.1.g00210.1.am.mk, Zpz_sc01202.1.g00130.1.sm.mkhc, Zpz_sc01306.1.g00080.1.sm.mkhc, Zpz_sc01430.1.g00100.1.sm.mkhc, Zpz_sc01515.1.g00040.1.am.mk, Zpz_sc01717.1.g00080.1.sm.mkhc, Zpz_sc01979.1.g00030.1.am.mk, Zpz_sc02052.1.g00110.1.am.mk, Zpz_sc02285.1.g00120.1.am.mk, Zpz_sc02285.1.g00130.1.sm.mk, Zpz_sc02627.1.g00070.1.sm.mkhc, Zpz_sc03914.1.g00010.1.am.mk, Zpz_sc04379.1.g00020.1.am.mk

Targets with a motif in a conserved element (199):
Zpz_sc00001.1.g00030.1.sm.mk, Zpz_sc00001.1.g02920.1.sm.mk, Zpz_sc00003.1.g01590.1.am.mkhc, Zpz_sc00004.1.g01210.1.sm.mkhc, Zpz_sc00005.1.g00350.1.sm.mkhc, Zpz_sc00007.1.g00610.1.sm.mk, Zpz_sc00011.1.g00200.1.am.mk, Zpz_sc00011.1.g00840.1.es.mkhc, Zpz_sc00013.1.g00660.1.sm.mkhc, Zpz_sc00017.1.g00250.1.sm.mkhc, Zpz_sc00018.1.g00570.1.am.mk, Zpz_sc00021.1.g00700.1.am.mk, Zpz_sc00025.1.g00390.1.am.mk, Zpz_sc00026.1.g00080.1.sm.mkhc, Zpz_sc00032.1.g00410.1.am.mk, Zpz_sc00037.1.g00190.1.sm.mkhc, Zpz_sc00037.1.g00200.1.am.mk, Zpz_sc00039.1.g00070.1.sm.mkhc, Zpz_sc00046.1.g00070.1.sm.mkhc, Zpz_sc00060.1.g00290.1.sm.mk, Zpz_sc00068.1.g00350.1.am.mkhc, Zpz_sc00088.1.g00180.1.sm.mkhc, Zpz_sc00095.1.g00710.1.sm.mk, Zpz_sc00108.1.g00350.1.am.mk, Zpz_sc00109.1.g00410.1.am.mk,
Zpz_sc00109.1.g00420.1.am.mk, Zpz_sc00111.1.g00410.1.es.mkhc, Zpz_sc00124.1.g00760.1.sm.mkhc, Zpz_sc00127.1.g00280.1.sm.mkhc, Zpz_sc00132.1.g00200.1.am.mk, Zpz_sc00132.1.g00340.1.sm.mkhc, Zpz_sc00137.1.g00420.1.am.mk, Zpz_sc00138.1.g00150.1.sm.mkhc, Zpz_sc00140.1.g00140.1.sm.mkhc, Zpz_sc00142.1.g00290.1.am.mk, Zpz_sc00157.1.g00550.1.am.mk, Zpz_sc00163.1.g00140.1.am.mkhc, Zpz_sc00166.1.g00220.1.sm.mkhc, Zpz_sc00168.1.g00330.1.sm.mk, Zpz_sc00168.1.g00360.1.sm.mk, Zpz_sc00179.1.g00150.1.sm.mk, Zpz_sc00179.1.g00160.1.sm.mk, Zpz_sc00181.1.g00580.1.am.mk, Zpz_sc00194.1.g00400.1.sm.mk, Zpz_sc00200.1.g00390.1.am.mkhc, Zpz_sc00220.1.g00090.1.am.mk, Zpz_sc00227.1.g00270.1.am.mk, Zpz_sc00237.1.g00480.1.sm.mk, Zpz_sc00259.1.g00110.1.sm.mkhc, Zpz_sc00259.1.g00250.1.sm.mkhc,
Zpz_sc00259.1.g00300.1.sm.mk, Zpz_sc00267.1.g00070.1.am.mk, Zpz_sc00267.1.g00080.1.sm.mk, Zpz_sc00267.1.g00200.1.am.mk, Zpz_sc00279.1.g00110.1.sm.mkhc, Zpz_sc00279.1.g00470.1.am.mk, Zpz_sc00279.1.g00480.1.sm.mkhc, Zpz_sc00292.1.g00080.1.am.mkhc, Zpz_sc00301.1.g00210.1.am.mk, Zpz_sc00313.1.g00190.1.am.mk, Zpz_sc00317.1.g00180.1.am.mk, Zpz_sc00332.1.g00160.1.sm.mkhc, Zpz_sc00347.1.g00050.1.am.mkhc, Zpz_sc00350.1.g00060.1.am.mk, Zpz_sc00362.1.g00070.1.sm.mk, Zpz_sc00363.1.g00230.1.sm.mk, Zpz_sc00365.1.g00160.1.sm.mkhc, Zpz_sc00389.1.g00460.1.sm.mkhc, Zpz_sc00389.1.g00470.1.am.mk, Zpz_sc00393.1.g00360.1.am.mk, Zpz_sc00404.1.g00150.1.sm.mk, Zpz_sc00439.1.g00120.1.sm.mkhc, Zpz_sc00471.1.g00310.1.am.mk, Zpz_sc00472.1.g00110.1.am.mk, Zpz_sc00495.1.g00400.1.sm.mkhc,
Zpz_sc00497.1.g00030.1.am.mk, Zpz_sc00510.1.g00090.1.am.mkhc, Zpz_sc00511.1.g00190.1.am.mk, Zpz_sc00514.1.g00130.1.sm.mk, Zpz_sc00522.1.g00210.1.sm.mkhc, Zpz_sc00532.1.g00150.1.sm.mkhc, Zpz_sc00535.1.g00350.1.sm.mk, Zpz_sc00565.1.g00280.1.sm.mk, Zpz_sc00569.1.g00350.1.am.mk, Zpz_sc00584.1.g00130.1.sm.mkhc, Zpz_sc00631.1.g00290.1.am.mk, Zpz_sc00633.1.g00230.1.sm.mk, Zpz_sc00661.1.g00190.1.sm.mkhc, Zpz_sc00664.1.g00100.1.sm.mkhc, Zpz_sc00668.1.g00010.1.sm.mkhc, Zpz_sc00699.1.g00030.1.am.mkhc, Zpz_sc00704.1.g00030.1.am.mk, Zpz_sc00708.1.g00100.1.sm.mkhc, Zpz_sc00718.1.g00020.1.am.mkhc, Zpz_sc00738.1.g00030.1.am.mk, Zpz_sc00738.1.g00090.1.sm.mkhc, Zpz_sc00764.1.g00130.1.am.mk, Zpz_sc00764.1.g00140.1.am.mk, Zpz_sc00764.1.g00270.1.sm.mk, Zpz_sc00773.1.g00150.1.sm.mkhc,
Zpz_sc00779.1.g00060.1.sm.mk, Zpz_sc00804.1.g00280.1.am.mk, Zpz_sc00812.1.g00110.1.sm.mk, Zpz_sc00812.1.g00120.1.sm.mk, Zpz_sc00857.1.g00040.1.sm.mk, Zpz_sc00857.1.g00050.1.sm.mkhc, Zpz_sc00861.1.g00070.1.sm.mkhc, Zpz_sc00877.1.g00020.1.sm.mkhc, Zpz_sc00900.1.g00280.1.am.mkhc, Zpz_sc00904.1.g00070.1.sm.mkhc, Zpz_sc00915.1.g00100.1.am.mk, Zpz_sc00920.1.g00020.1.am.mk, Zpz_sc00930.1.g00100.1.sm.mkhc, Zpz_sc00946.1.g00020.1.am.mk, Zpz_sc00986.1.g00150.1.sm.mk, Zpz_sc00998.1.g00090.1.sm.mkhc, Zpz_sc01008.1.g00160.1.am.mk, Zpz_sc01023.1.g00130.1.am.mk, Zpz_sc01023.1.g00140.1.am.mk, Zpz_sc01033.1.g00190.1.am.mk, Zpz_sc01051.1.g00040.1.sm.mk, Zpz_sc01055.1.g00090.1.sm.mkhc, Zpz_sc01060.1.g00030.1.sm.mkhc, Zpz_sc01066.1.g00220.1.sm.mk, Zpz_sc01082.1.g00100.1.am.mk,
Zpz_sc01161.1.g00190.1.am.mk, Zpz_sc01175.1.g00090.1.es.mkhc, Zpz_sc01177.1.g00020.1.am.mk, Zpz_sc01230.1.g00200.1.sm.mk, Zpz_sc01253.1.g00240.1.sm.mk, Zpz_sc01276.1.g00020.1.am.mk, Zpz_sc01307.1.g00190.1.am.mk, Zpz_sc01346.1.g00090.1.am.mkhc, Zpz_sc01373.1.g00020.1.sm.mkhc, Zpz_sc01435.1.g00120.1.am.mkhc, Zpz_sc01462.1.g00030.1.sm.mk, Zpz_sc01502.1.g00180.1.am.mk, Zpz_sc01502.1.g00190.1.sm.mk, Zpz_sc01591.1.g00050.1.sm.mkhc, Zpz_sc01594.1.g00060.1.am.mk, Zpz_sc01598.1.g00140.1.am.mkhc, Zpz_sc01627.1.g00010.1.am.mk, Zpz_sc01657.1.g00110.1.sm.mkhc, Zpz_sc01680.1.g00080.1.am.mk, Zpz_sc01686.1.g00010.1.sm.mkhc, Zpz_sc01723.1.g00100.1.sm.mk, Zpz_sc01723.1.g00110.1.am.mkhc, Zpz_sc01747.1.g00010.1.am.mk, Zpz_sc01747.1.g00020.1.am.mk, Zpz_sc01796.1.g00130.1.sm.mkhc,
Zpz_sc01944.1.g00070.1.sm.mk, Zpz_sc01948.1.g00140.1.am.mk, Zpz_sc01952.1.g00050.1.sm.mkhc, Zpz_sc01955.1.g00100.1.am.mk, Zpz_sc01988.1.g00110.1.am.mk, Zpz_sc02004.1.g00040.1.am.mk, Zpz_sc02060.1.g00100.1.sm.mk, Zpz_sc02220.1.g00050.1.am.mkhc, Zpz_sc02239.1.g00060.1.am.mkhc, Zpz_sc02257.1.g00080.1.sm.mkhc, Zpz_sc02257.1.g00090.1.sm.mk, Zpz_sc02285.1.g00030.1.sm.mkhc, Zpz_sc02285.1.g00140.1.sm.mkhc, Zpz_sc02319.1.g00030.1.sm.mk, Zpz_sc02385.1.g00050.1.am.mk, Zpz_sc02463.1.g00050.1.sm.mkhc, Zpz_sc02498.1.g00130.1.am.mk, Zpz_sc02524.1.g00120.1.sm.mkhc, Zpz_sc02612.1.g00030.1.sm.mk, Zpz_sc02651.1.g00040.1.sm.mkhc, Zpz_sc02705.1.g00100.1.am.mk, Zpz_sc02705.1.g00110.1.sm.mk, Zpz_sc02729.1.g00040.1.sm.mkhc, Zpz_sc02758.1.g00040.1.sm.mkhc, Zpz_sc02864.1.g00080.1.am.mkhc,
Zpz_sc02913.1.g00020.1.am.mk, Zpz_sc03028.1.g00010.1.sm.mkhc, Zpz_sc03049.1.g00060.1.am.mkhc, Zpz_sc03049.1.g00070.1.sm.mk, Zpz_sc03074.1.g00090.1.sm.mkhc, Zpz_sc03086.1.g00030.1.am.mk, Zpz_sc03242.1.g00030.1.am.mk, Zpz_sc03257.1.g00030.1.am.mk, Zpz_sc03344.1.g00040.1.sm.mk, Zpz_sc03349.1.g00030.1.am.mkhc, Zpz_sc03388.1.g00080.1.am.mk, Zpz_sc03573.1.g00050.1.sm.mk, Zpz_sc03628.1.g00080.1.sm.mk, Zpz_sc03633.1.g00030.1.sm.mkhc, Zpz_sc03703.1.g00050.1.sm.mkhc, Zpz_sc03957.1.g00010.1.es.mkhc, Zpz_sc04016.1.g00050.1.sm.mkhc, Zpz_sc04037.1.g00020.1.sm.mkhc, Zpz_sc04131.1.g00020.1.sm.mk, Zpz_sc04317.1.g00030.1.am.mk, Zpz_sc04638.1.g00010.1.sm.mkhc, Zpz_sc04961.1.g00010.1.am.mk, Zpz_sc04961.1.g00020.1.am.mk, Zpz_sc05064.1.g00040.1.sm.mkhc
